EMBL GEMs Bacillus halosaccharovorans DSM 25387: Valine, leucine and isoleucine degradation
Organism: Bacillus halosaccharovorans DSM 25387
7 reactions and 9 genes.
The model file names no subsystems; reactions are grouped by the subsystem or pathway that their identifiers have in BiGG, VMH, KEGG or MetaCyc, so a group may be only a fragment of its pathway.

1. 3-hydroxyacyl-CoA dehydratase (3-hydroxyisobutyryl-CoA) (mitochondria), EC 4.2.1.17
   H2O + 2-Methylprop-2-enoyl-CoA => (S)-3-Hydroxyisobutyryl-CoA  (cytosol)

2. 2 Methylprop 2 enoyl CoA  2 Methylbut 2 enoyl CoA, EC 4.2.1.17
   H2O + Trans-2-Methylbut-2-enoyl-CoA <=> (S)-3-Hydroxy-2-methylbutyryl-CoA  (cytosol)
   Genes: WP_078431146.1 or WP_078432500.1

3. 3 hydroxyacyl CoA dehydrogenase  2 Methylacetoacetyl CoA, EC 1.1.1.35
   NAD+ + (S)-3-Hydroxy-2-methylbutyryl-CoA <=> H+ + NADH + 2-Methyl-3-acetoacetyl-CoA  (cytosol)
   Genes: WP_078431329.1

4. 2-Methylacetyl-CoA thiolase, EC 2.3.1.9
   CoA + 2-Methyl-3-acetoacetyl-CoA => Acetyl-CoA + Propanoyl-CoA  (cytosol)
   Genes: WP_078431328.1 or WP_078434977.1

5. 2-oxoisovalerate dehydrogenase (acylating; 4-methyl-2-oxopentaoate), EC 1.2.1.25
   4-Methyl-2-oxopentanoate + CoA + NAD+ => CO2 + NADH + Isovaleryl-CoA  (cytosol)
   Genes: WP_078432664.1 and WP_078432665.1 and WP_078432666.1 and WP_078432667.1

6. 2-oxoisovalerate dehydrogenase (acylating; 3-methyl-2-oxobutanoate), EC 1.2.1.25
   3-Methyl-2-oxobutanoate + CoA + NAD+ => CO2 + NADH + Isobutyryl-CoA  (cytosol)
   Genes: WP_078432664.1 and WP_078432665.1 and WP_078432666.1 and WP_078432667.1

7. 2-oxoisovalerate dehydrogenase (acylating; 3-methyl-2-oxopentanoate), EC 1.2.1.25
   (S)-3-Methyl-2-oxopentanoate + CoA + NAD+ => CO2 + NADH + 2-Methylbutanoyl-CoA  (cytosol)
   Genes: WP_078432664.1 and WP_078432665.1 and WP_078432666.1 and WP_078432667.1